A KEGG organism pathway
Organism: Rhizobium jaguaris (Prokaryotes > Bacteria > Alphaproteobacteria > Rhizobium)
The steps and any description are KEGG's general ones. This genome's genes are matched to them by orthology.

Reaction sequence 1:
1) D-Fructose 6-phosphate => D-Glucosamine 6-phosphate. L-Glutamine + D-Fructose 6-phosphate <=> L-Glutamate + D-Glucosamine 6-phosphate (R00768, EC 2.6.1.16). Catalysed by glutamine---fructose-6-phosphate transaminase (isomerizing): glmS (CCGE525_10125), CCGE525_21300, CCGE525_23410, CCGE525_32550, glmS (CCGE525_36285).
2) D-Glucosamine 6-phosphate <=> alpha-D-Glucosamine 1-phosphate. alpha-D-Glucosamine 1-phosphate <=> D-Glucosamine 6-phosphate (R02060, EC 5.4.2.10). Catalysed by phosphoglucosamine mutase: CCGE525_16870.
3) alpha-D-Glucosamine 1-phosphate => N-Acetyl-alpha-D-glucosamine 1-phosphate. Acetyl-CoA + alpha-D-Glucosamine 1-phosphate <=> CoA + N-Acetyl-alpha-D-glucosamine 1-phosphate (R05332, EC 2.3.1.157). Catalysed by bifunctional UDP-N-acetylglucosamine pyrophosphorylase / glucosamine-1-phosphate N-acetyltransferase: glmU (CCGE525_10120).
4) N-Acetyl-alpha-D-glucosamine 1-phosphate => UDP-N-acetyl-alpha-D-glucosamine. UTP + N-Acetyl-alpha-D-glucosamine 1-phosphate <=> Diphosphate + UDP-N-acetyl-alpha-D-glucosamine (R00416, EC 2.7.7.23). Catalysed by bifunctional UDP-N-acetylglucosamine pyrophosphorylase / glucosamine-1-phosphate N-acetyltransferase: glmU.
5) UDP-N-acetyl-alpha-D-glucosamine => UDP-N-acetyl-3-(1-carboxyvinyl)-D-glucosamine. Phosphoenolpyruvate + UDP-N-acetyl-alpha-D-glucosamine <=> UDP-N-acetyl-3-(1-carboxyvinyl)-D-glucosamine + Orthophosphate (R00660, EC 2.5.1.7). Catalysed by UDP-N-acetylglucosamine 1-carboxyvinyltransferase: murA (CCGE525_18450), murA (CCGE525_31135).
6) UDP-N-acetyl-3-(1-carboxyvinyl)-D-glucosamine => UDP-N-acetylmuramate. UDP-N-acetylmuramate + NAD+ <=> UDP-N-acetyl-3-(1-carboxyvinyl)-D-glucosamine + NADH + H+ (R03191, EC 1.3.1.98). Catalysed by UDP-N-acetylmuramate dehydrogenase: murB (CCGE525_12885). Alternatively: UDP-N-acetylmuramate + NADP+ <=> UDP-N-acetyl-3-(1-carboxyvinyl)-D-glucosamine + NADPH + H+ (R03192, EC 1.3.1.98). Catalysed by UDP-N-acetylmuramate dehydrogenase: murB.

Reaction sequence 2:
1) alpha-D-Glucose => alpha-D-Glucose 6-phosphate. ATP + alpha-D-Glucose <=> ADP + alpha-D-Glucose 6-phosphate (R01786, EC 2.7.1.2). Catalysed by glucokinase: CCGE525_01345; glucokinase: CCGE525_24440. Alternatively: Polyphosphate + alpha-D-Glucose <=> Polyphosphate + alpha-D-Glucose 6-phosphate (R02189, EC 2.7.1.63). Catalysed by polyphosphate glucokinase: CCGE525_28360.
2) alpha-D-Glucose 6-phosphate <=> D-Glucose 1-phosphate. D-Glucose 1-phosphate <=> alpha-D-Glucose 6-phosphate (R00959, EC 5.4.2.2). Catalysed by phosphoglucomutase: CCGE525_17790.
3) D-Glucose 1-phosphate <=> UDP-glucose. UTP + D-Glucose 1-phosphate <=> Diphosphate + UDP-glucose (R00289, EC 2.7.7.9). Catalysed by UTP--glucose-1-phosphate uridylyltransferase: galU (CCGE525_17500), CCGE525_29420.

Reaction sequence 3:
1) UDP-glucose => UDP-glucuronate. UDP-glucose + H2O + 2 NAD+ <=> UDP-glucuronate + 2 NADH + 2 H+ (R00286, EC 1.1.1.22). Catalysed by UDPglucose 6-dehydrogenase: CCGE525_16125, CCGE525_26880.
2) UDP-glucuronate => UDP-D-xylose. UDP-glucuronate <=> UDP-D-xylose + CO2 (R01384, EC 4.1.1.35). Catalysed by UDP-glucuronate decarboxylase: CCGE525_01070, CCGE525_24315.
3) UDP-D-xylose <=> UDP-L-arabinose. UDP-L-arabinose <=> UDP-D-xylose (R01473, EC 5.1.3.5). Catalysed by UDP-arabinose 4-epimerase: galE (CCGE525_01065), galE (CCGE525_24320).

Reaction sequence 4:
1) UDP-glucose <=> UDP-alpha-D-galactose (R00291, EC 5.1.3.2). Catalysed by UDP-glucose 4-epimerase: galE (CCGE525_03930), galE (CCGE525_21610), CCGE525_26885.
2) UDP-alpha-D-galactose <=> UDP-alpha-D-galactofuranose (R00505, EC 5.4.99.9). Catalysed by UDP-galactopyranose mutase: glf (CCGE525_12105).

Reaction sequence 5 (genes listed for only part of it):
1) 1,6-Anhydro-N-acetyl-beta-muramate => N-Acetylmuramic acid 6-phosphate. ATP + 1,6-Anhydro-N-acetyl-beta-muramate + H2O <=> ADP + N-Acetylmuramic acid 6-phosphate (R12755, EC 2.7.1.170). Catalysed by anhydro-N-acetylmuramic acid kinase: CCGE525_31095.
2) N-Acetylmuramic acid 6-phosphate => N-Acetylmuramate. Reaction R11785. No gene is listed for this step.
3) N-Acetylmuramate => N-Acetylmuramic acid alpha-1-phosphate. N-Acetylmuramate + ATP <=> N-Acetylmuramic acid alpha-1-phosphate + ADP (R11024, EC 2.7.1.221). Catalysed by N-acetylmuramate 1-kinase: tsaE (CCGE525_00170).
4) N-Acetylmuramic acid alpha-1-phosphate => UDP-N-acetylmuramate. N-Acetylmuramic acid alpha-1-phosphate + UTP <=> UDP-N-acetylmuramate + Diphosphate (R11025, EC 2.7.7.99). Catalysed by N-acetyl-alpha-D-muramate 1-phosphate uridylyltransferase: CCGE525_00165.

Reaction sequence 6 (genes listed for only part of it):
1) D-Mannose => D-Mannose 6-phosphate. Reaction R01326. No gene is listed for this step.
2) D-Mannose 6-phosphate <=> D-Mannose 1-phosphate (R01818, EC 5.4.2.8). Catalysed by phosphomannomutase: CCGE525_01820.
3) D-Mannose 1-phosphate <=> GDP-mannose. GTP + D-Mannose 1-phosphate <=> Diphosphate + GDP-mannose (R00885, EC 2.7.7.13). Catalysed by mannose-1-phosphate guanylyltransferase: CCGE525_17745.

Further reactions:
- N-Acetyl-D-mannosamine => N-Acetyl-D-mannosamine 6-phosphate. ATP + N-Acetyl-D-mannosamine <=> ADP + N-Acetyl-D-mannosamine 6-phosphate (R02705, EC 2.7.1.60). Catalysed by N-acetylmannosamine-6-phosphate 2-epimerase / N-acetylmannosamine kinase: CCGE525_29285.
- N-Acetyl-D-mannosamine 6-phosphate <=> N-Acetyl-D-glucosamine 6-phosphate. N-Acetyl-D-glucosamine 6-phosphate <=> N-Acetyl-D-mannosamine 6-phosphate (R02087, EC 5.1.3.9). Catalysed by N-acetylmannosamine-6-phosphate 2-epimerase / N-acetylmannosamine kinase: CCGE525_29285.
- N-Acetyl-D-glucosamine 6-phosphate => D-Glucosamine 6-phosphate. N-Acetyl-D-glucosamine 6-phosphate + H2O <=> D-Glucosamine 6-phosphate + Acetate (R02059, EC 3.5.1.25). Catalysed by N-acetylglucosamine-6-phosphate deacetylase: nagA (CCGE525_21305).
- N-Acetyl-D-glucosamine => N-Acetyl-alpha-D-glucosamine 1-phosphate. N-Acetyl-D-glucosamine + ATP <=> N-Acetyl-alpha-D-glucosamine 1-phosphate + ADP (R08968, EC 2.7.1.162, 2.7.1.-). Catalysed by N-acetylmuramate 1-kinase: tsaE.
- D-Glucosamine => D-Glucosamine 6-phosphate. ATP + D-Glucosamine <=> ADP + D-Glucosamine 6-phosphate (R01961, EC 2.7.1.8). Catalysed by glucosamine kinase: CCGE525_13175, CCGE525_31130.
- Chitobiose => N-Acetyl-D-glucosamine. Chitobiose + H2O <=> 2 N-Acetyl-D-glucosamine (R00022, EC 3.2.1.52). Catalysed by beta-N-acetylhexosaminidase: CCGE525_09325; hexosaminidase: CCGE525_01800.
- N-Acetylmuramic acid 6-phosphate <=> N-Acetyl-D-glucosamine 6-phosphate. (R)-Lactate + N-Acetyl-D-glucosamine 6-phosphate <=> N-Acetylmuramic acid 6-phosphate + H2O (R08555, EC 4.2.1.126). Catalysed by N-acetylmuramic acid 6-phosphate etherase: murQ (CCGE525_31125).
- alpha-D-Glucose 6-phosphate <=> beta-D-Fructose 6-phosphate (R02740, EC 5.3.1.9). Catalysed by glucose-6-phosphate isomerase: CCGE525_03495.
- alpha-D-Glucose 6-phosphate <=> D-Fructose 6-phosphate (R13199, EC 5.3.1.9). Catalysed by glucose-6-phosphate isomerase: CCGE525_03495.
- D-Glucose 1-phosphate <=> ADP-glucose. ATP + D-Glucose 1-phosphate <=> Diphosphate + ADP-glucose (R00948, EC 2.7.7.27). Catalysed by glucose-1-phosphate adenylyltransferase: glgC (CCGE525_17780).
- UDP-glucose => UDP-6-sulfoquinovose. UDP-glucose + Sulfite <=> UDP-6-sulfoquinovose + H2O (R05775, EC 3.13.1.1). Catalysed by UDP-sulfoquinovose synthase: CCGE525_16925.
- 1,4-beta-D-Xylan => D-Xylose. D-Xylose + 1,4-beta-D-Xylan <=> 1,4-beta-D-Xylan + H2O (R01433, EC 3.2.1.37). Catalysed by xylan 1,4-beta-xylosidase: CCGE525_11425.
- UDP-L-arabinose <=> UDP-L-arabinofuranose (R09009, EC 5.4.99.9). Catalysed by UDP-galactopyranose mutase: glf.
- Arabinan => L-Arabinose. Arabinan + H2O <=> Arabinan + L-Arabinose (R01762, EC 3.2.1.55). Catalysed by alpha-L-arabinofuranosidase: CCGE525_13245.
- D-Mannose => D-Mannose 6-phosphate. Protein N(pi)-phospho-L-histidine + D-Mannose <=> Protein histidine + D-Mannose 6-phosphate (R02630, EC 2.7.1.191). Catalysed by mannose PTS system EIIA component: CCGE525_00190.
- D-Fructose => D-Fructose 6-phosphate. ATP + D-Fructose <=> ADP + D-Fructose 6-phosphate (R00760, EC 2.7.1.4). Catalysed by fructokinase: CCGE525_03490.

This pathway is Amino sugar and nucleotide sugar metabolism - Rhizobium jaguaris.
KEGG pathway rjg00520
Class: Metabolism > Glycan biosynthesis and metabolism

Modules complete in this genome:
- UDP-Glc biosynthesis, Glc => UDP-Glc (M00549)
- UDP-GlcNAc biosynthesis, prokaryotes, Fru-6P => UDP-GlcNAc (M00909)
- UDP-MurNAc biosynthesis, Fru-6P => UDP-MurNAc (M00995)
- UDP-Xyl/L-Ara biosynthesis, UDP-Glc => UDP-Xyl => UDP-L-Ala (M00997)
- UDP-Galf biosynthesis, UDP-Glc => UDP-Galf (M01004)
